Polypeptide chain elongation in Algoriphagus lacus

Class: Protein biosynthesis. Proteins placed by automatic annotation (unreviewed entries).

Other members. Genes: efp (D0X99_12745, A0A418PQA8)
